Oxidative phosphorylation - Mya arenaria (softshell)
KEGG pathway maea00190
Organism: Mya arenaria (softshell) (Eukaryotes > Animals > other Protostomes > Mollusks)
The steps and any description are KEGG's general ones. This genome's genes are matched to them by orthology.
Only part of this genome's gene assignments is listed here.
Class: Metabolism > Energy metabolism

[Reactions]
  Succinate + Quinone => Fumarate + Hydroquinone. Quinone + Succinate <=> Hydroquinone + Fumarate (R02164, EC 1.3.5.1). Catalysed by succinate dehydrogenase (ubiquinone) flavoprotein subunit: 128206613; succinate dehydrogenase (ubiquinone) membrane anchor subunit: 128212491.
  Ubiquinone + NADH + H+ => Ubiquinol + NAD+. Ubiquinone + NADH + H+ + 4 H+ <=> Ubiquinol + NAD+ + 4 H+ (R11945, EC 7.1.1.2). Catalysed by NADH-ubiquinone oxidoreductase chain 1: ND1 (20159500); NADH-ubiquinone oxidoreductase chain 4: ND4 (20159499); NADH-ubiquinone oxidoreductase chain 4L: ND4L (20159507); NADH-ubiquinone oxidoreductase chain 5: ND5 (20159503); NADH dehydrogenase (ubiquinone) Fe-S protein 1: 128240710; NADH dehydrogenase (ubiquinone) Fe-S protein 2: 128234035; NADH dehydrogenase (ubiquinone) Fe-S protein 3: 128242441; NADH dehydrogenase (ubiquinone) Fe-S protein 7: 128227892; NADH dehydrogenase (ubiquinone) Fe-S protein 8: 128231751; NADH dehydrogenase (ubiquinone) flavoprotein 1: 128207003; NADH dehydrogenase (ubiquinone) flavoprotein 2: 128243043.
  Ubiquinone + Succinate <=> Ubiquinol + Fumarate (R13223, EC 1.3.5.1). Catalysed by succinate dehydrogenase (ubiquinone) flavoprotein subunit: 128206613.

[Other genes on the map]
  128243497: ubiquinol-cytochrome c reductase iron-sulfur subunit [K00411; EC 7.1.1.8]
  CYTB (20159501): ubiquinol-cytochrome c reductase cytochrome b subunit [K00412]
  128242351: ubiquinol-cytochrome c reductase cytochrome c1 subunit [K00413]
  128217774: cytochrome b-c1 complex subunit 2, mitochondrial-like [K00415]
  128213915: ubiquinol-cytochrome c reductase subunit 6 [K00416]
  128228309: ubiquinol-cytochrome c reductase subunit 8 [K00418]
  ATP6 (20159502): F-type H+-transporting ATPase subunit a [K02126]
  128236858: ATP synthase subunit b, mitochondrial-like [K02127]
  128234169: F-type H+-transporting ATPase subunit c [K02128]
  128225139: putative ATP synthase subunit f, mitochondrial [K02130]
  128233942: F-type H+-transporting ATPase subunit 6 [K02131]
  128228100: F-type H+-transporting ATPase subunit alpha [K02132]
  128235673: F-type H+-transporting ATPase subunit beta [K02133; EC 7.1.2.2]
  128213003: F-type H+-transporting ATPase subunit delta [K02134]
  128215815: F-type H+-transporting ATPase subunit gamma [K02136]
  128236870: F-type H+-transporting ATPase subunit O [K02137]
  128217916: F-type H+-transporting ATPase subunit d [K02138]
  128234895: F-type H+-transporting ATPase subunit g [K02140]
  128234673: V-type H+-transporting ATPase subunit A [K02145; EC 7.1.2.2]
  128242750: V-type H+-transporting ATPase subunit d [K02146]
  128211594: V-type H+-transporting ATPase subunit B [K02147]
  128232495: V-type H+-transporting ATPase subunit C [K02148]
  128208066: V-type H+-transporting ATPase subunit D [K02149]
  128238305: V-type proton ATPase subunit E-like [K02150]
  128234171: V-type H+-transporting ATPase subunit F [K02151]
  128223905: V-type H+-transporting ATPase subunit G [K02152]
  128210342: V-type H+-transporting ATPase subunit e [K02153]
  128228121: V-type H+-transporting ATPase 16kDa proteolipid subunit [K02155]
  COX1 (20159510): cytochrome c oxidase subunit 1 [K02256; EC 7.1.1.9]
  128225130: cytochrome c oxidase assembly protein subunit 11 [K02258]
  COX3 (20159504): cytochrome c oxidase subunit 3 [K02262]
  128242218: cytochrome c oxidase subunit 4 [K02263]
  128227423: cytochrome c oxidase subunit 5a [K02264]
  128212908: cytochrome c oxidase subunit 5b [K02265]
  128230037: cytochrome c oxidase subunit 6a [K02266]
  128231999: cytochrome c oxidase subunit 6b [K02267]
  128214963: V-type H+-transporting ATPase 21kDa proteolipid subunit [K03661]
  128232232: NADH:quinone reductase (non-electrogenic) [K03885; EC 1.6.5.9]
  128228242: NADH dehydrogenase (ubiquinone) Fe-S protein 4 [K03937]
  128213854: NADH dehydrogenase (ubiquinone) Fe-S protein 5 [K03938]
  128244038: NADH dehydrogenase (ubiquinone) Fe-S protein 6 [K03939]
  128227305: NADH dehydrogenase (ubiquinone) 1 alpha subcomplex subunit 2 [K03946]
  128217980: NADH dehydrogenase (ubiquinone) 1 alpha subcomplex subunit 5 [K03949]
  128219991: NADH dehydrogenase (ubiquinone) 1 alpha subcomplex subunit 6 [K03950]
  128234388: NADH dehydrogenase [ubiquinone] 1 alpha subcomplex subunit 8-like [K03952]
  128230190: NADH dehydrogenase (ubiquinone) 1 alpha subcomplex subunit 9 [K03953]
  128238841: NADH dehydrogenase (ubiquinone) 1 alpha subcomplex subunit 10 [K03954]
  128211113: NADH dehydrogenase (ubiquinone) 1 alpha/beta subcomplex 1, acyl-carrier protein [K03955]
  128237235: NADH dehydrogenase (ubiquinone) 1 beta subcomplex subunit 2 [K03958]
  128240795: NADH dehydrogenase (ubiquinone) 1 beta subcomplex subunit 3 [K03959]
  128236891: NADH dehydrogenase (ubiquinone) 1 beta subcomplex subunit 4 [K03960]
  128246204: NADH dehydrogenase (ubiquinone) 1 beta subcomplex subunit 5 [K03961]
  128212995: NADH dehydrogenase [ubiquinone] 1 beta subcomplex subunit 7-like [K03963]
  128236896: NADH dehydrogenase (ubiquinone) 1 beta subcomplex subunit 8 [K03964]
  128239076: NADH dehydrogenase (ubiquinone) 1 beta subcomplex subunit 9 [K03965]
  128245277: NADH dehydrogenase (ubiquinone) 1 beta subcomplex subunit 10 [K03966]
  128229452: cytochrome c [K08738]
  128216798: NADH dehydrogenase (ubiquinone) 1 beta subcomplex subunit 11 [K11351]
  128217730: NADH dehydrogenase (ubiquinone) 1 alpha subcomplex subunit 12 [K11352]
  128228329: NADH dehydrogenase (ubiquinone) 1 alpha subcomplex subunit 13 [K11353]
  128224412: nucleosome-remodeling factor 38 kDa subunit [K11726; EC 3.6.1.1]

[Modules complete in this genome]
  NADH dehydrogenase (ubiquinone) Fe-S protein/flavoprotein complex, mitochondria (M00143)
  Cytochrome bc1 complex respiratory unit (M00151)
  V-type ATPase, eukaryotes (M00160)
